Sphingolipid metabolism - Parasedimentitalea marina
KEGG pathway sedi00600
Organism: Parasedimentitalea marina (Prokaryotes > Bacteria > Alphaproteobacteria > Parasedimentitalea)
The steps and any description are KEGG's general ones. This genome's genes are matched to them by orthology.
Class: Metabolism > Lipid metabolism

## Reactions
- Digalactosylceramide => Galactosylceramide. Digalactosylceramide + H2O <=> Galactosylceramide + D-Galactose (R04019, EC 3.2.1.22). Catalysed by alpha-galactosidase: EBB79_05255.
- Sulfatide => Galactosylceramide. Sulfatide + H2O <=> Galactosylceramide + Sulfate (R04856, EC 3.1.6.1). Catalysed by arylsulfatase: EBB79_07115, EBB79_19170.
- alpha-D-Galactosyl-(1->4)-beta-D-galactosyl-(1->4)-beta-D-glucosyl-(1<->1)-ceramide => Lactosylceramide. alpha-D-Galactosyl-(1->4)-beta-D-galactosyl-(1->4)-beta-D-glucosyl-(1<->1)-ceramide + H2O <=> D-Galactose + Lactosylceramide (R03618, EC 3.2.1.22). Catalysed by alpha-galactosidase: EBB79_05255.
